DNA strand elongation

Organism: Saccharomyces cerevisiae
Source: Reactome R-SCE-69190; GO: DNA strand elongation involved in DNA replication (GO:0006271)

Inferred computationally, by protein orthology, from the curated human pathway; names of forms and residue numbers follow that pathway's proteins.

Part of: Synthesis of DNA
Sub-pathways:
- Unwinding of DNA (followed by: Lagging Strand Synthesis; Leading Strand Synthesis)
- Lagging Strand Synthesis
- Leading Strand Synthesis

References, PMID: 8594377, 7623835, 1536007, 1976634, 9081985

Members (sub-pathways included) (18): CDC9, POL1, POL12, POL3, POL30, POL31, PRI1, PRI2, PSF1, PSF2, PSF3, RAD27, RFC1, RFC2, RFC3, RFC4, RFC5, SLD5